Complex: Predicted complex DDX42-RBM11-SLC4A1AP
Organism: Homo sapiens
Complex Portal accession: CPX-13629

Components:
RBM11 (Splicing regulator RBM11, UniProt P57052)
DDX42 (ATP-dependent RNA helicase DDX42, UniProt Q86XP3)
SLC4A1AP (Kanadaptin, UniProt Q9BWU0)

hu.MAP: huMAP3_08710.1
Evidence: machine learning method evidence used in automatic assertion (ECO:0008004)